Prephenate biosynthesis in Achromobacter pestifer

Class: Metabolic intermediate biosynthesis. Proteins placed by automatic annotation (unreviewed entries).

Sub-pathway: prephenate from chorismate
Step 1 of 1: chorismate mutase (EC 5.4.99.5); prephenate dehydratase (EC 4.2.1.51). Genes: pheA_2 (LMG3431_03939, A0A6S6ZG22), pheA (FOC84_04020, A0A7D4DVF3)
  chorismate = prephenate [RHEA:13897]
  prephenate + H(+) = 3-phenylpyruvate + CO2 + H2O [RHEA:21648]
